MapMan bin: Protein biosynthesis > ribosome biogenesis > small ribosomal subunit (SSU) > SSU proteome
Species: Saccharum spontaneum
Database: MapMan bin assignment (PLAZA 5.0)
Identifier: 17.1.3.1
Parent bin: Protein biosynthesis > ribosome biogenesis > small ribosomal subunit (SSU)
Child terms with annotated genes: Protein biosynthesis > ribosome biogenesis > small ribosomal subunit (SSU) > SSU proteome > component RPSa (8); Protein biosynthesis > ribosome biogenesis > small ribosomal subunit (SSU) > SSU proteome > component RPS9 (12); Protein biosynthesis > ribosome biogenesis > small ribosomal subunit (SSU) > SSU proteome > component RPS10 (7); Protein biosynthesis > ribosome biogenesis > small ribosomal subunit (SSU) > SSU proteome > component RPS11 (3); Protein biosynthesis > ribosome biogenesis > small ribosomal subunit (SSU) > SSU proteome > component RPS12 (10); Protein biosynthesis > ribosome biogenesis > small ribosomal subunit (SSU) > SSU proteome > component RPS13 (5); Protein biosynthesis > ribosome biogenesis > small ribosomal subunit (SSU) > SSU proteome > component RPS14 (10); Protein biosynthesis > ribosome biogenesis > small ribosomal subunit (SSU) > SSU proteome > component RPS15 (10); Protein biosynthesis > ribosome biogenesis > small ribosomal subunit (SSU) > SSU proteome > component RPS15a (4); Protein biosynthesis > ribosome biogenesis > small ribosomal subunit (SSU) > SSU proteome > component RPS16 (4); Protein biosynthesis > ribosome biogenesis > small ribosomal subunit (SSU) > SSU proteome > component RPS17 (2); Protein biosynthesis > ribosome biogenesis > small ribosomal subunit (SSU) > SSU proteome > component RPS2 (7); Protein biosynthesis > ribosome biogenesis > small ribosomal subunit (SSU) > SSU proteome > component RPS18 (4); Protein biosynthesis > ribosome biogenesis > small ribosomal subunit (SSU) > SSU proteome > component RPS19 (7); Protein biosynthesis > ribosome biogenesis > small ribosomal subunit (SSU) > SSU proteome > component RPS20 (7); Protein biosynthesis > ribosome biogenesis > small ribosomal subunit (SSU) > SSU proteome > component RPS21 (7); Protein biosynthesis > ribosome biogenesis > small ribosomal subunit (SSU) > SSU proteome > component RPS23 (13); Protein biosynthesis > ribosome biogenesis > small ribosomal subunit (SSU) > SSU proteome > component RPS24 (12); Protein biosynthesis > ribosome biogenesis > small ribosomal subunit (SSU) > SSU proteome > component RPS25 (7); Protein biosynthesis > ribosome biogenesis > small ribosomal subunit (SSU) > SSU proteome > component RPS26 (7); Protein biosynthesis > ribosome biogenesis > small ribosomal subunit (SSU) > SSU proteome > component RPS27 (3); Protein biosynthesis > ribosome biogenesis > small ribosomal subunit (SSU) > SSU proteome > component RPS27a (2); Protein biosynthesis > ribosome biogenesis > small ribosomal subunit (SSU) > SSU proteome > component RPS3 (6); Protein biosynthesis > ribosome biogenesis > small ribosomal subunit (SSU) > SSU proteome > component RPS28 (4); Protein biosynthesis > ribosome biogenesis > small ribosomal subunit (SSU) > SSU proteome > component RPS29 (7); Protein biosynthesis > ribosome biogenesis > small ribosomal subunit (SSU) > SSU proteome > component RPS30 (8); Protein biosynthesis > ribosome biogenesis > small ribosomal subunit (SSU) > SSU proteome > associated component RACK1 (6); Protein biosynthesis > ribosome biogenesis > small ribosomal subunit (SSU) > SSU proteome > component RPS3a (9); Protein biosynthesis > ribosome biogenesis > small ribosomal subunit (SSU) > SSU proteome > component RPS4 (10); Protein biosynthesis > ribosome biogenesis > small ribosomal subunit (SSU) > SSU proteome > component RPS5 (5); Protein biosynthesis > ribosome biogenesis > small ribosomal subunit (SSU) > SSU proteome > component RPS6 (7); Protein biosynthesis > ribosome biogenesis > small ribosomal subunit (SSU) > SSU proteome > component RPS7 (10); Protein biosynthesis > ribosome biogenesis > small ribosomal subunit (SSU) > SSU proteome > component RPS8 (6)

Protein biosynthesis > ribosome biogenesis > small ribosomal subunit (SSU) > SSU proteome > component RPSa (8):
Sspon.01G0001930-1A, Sspon.01G0001930-1T, Sspon.01G0001930-3D, Sspon.01G0004560-1A, Sspon.01G0004560-1P, Sspon.01G0004560-2B, Sspon.01G0004560-3C, Sspon.03G0030530-2D

Protein biosynthesis > ribosome biogenesis > small ribosomal subunit (SSU) > SSU proteome > component RPS9 (12):
Sspon.01G0010940-1A, Sspon.01G0010940-2B, Sspon.02G0003020-1A, Sspon.02G0003020-1T, Sspon.02G0003020-2P, Sspon.02G0003020-3C, Sspon.02G0027260-1A, Sspon.02G0027260-1P, Sspon.02G0027260-1T, Sspon.02G0027260-2B, Sspon.02G0027260-3C, Sspon.02G0027260-4D

Protein biosynthesis > ribosome biogenesis > small ribosomal subunit (SSU) > SSU proteome > component RPS10 (7):
- Sspon.05G0011390-1A
- Sspon.05G0011390-2D
- Sspon.05G0031410-1C
- Sspon.07G0029580-1B
- Sspon.07G0029580-1P
- Sspon.07G0029580-2C
- Sspon.07G0029580-3D

Protein biosynthesis > ribosome biogenesis > small ribosomal subunit (SSU) > SSU proteome > component RPS11 (3):
Sspon.05G0002580-1A Sspon.05G0002580-2D Sspon.05G0007620-1A

Protein biosynthesis > ribosome biogenesis > small ribosomal subunit (SSU) > SSU proteome > component RPS12 (10):
- Sspon.07G0007540-1A
- Sspon.02G0022200-3C
- Sspon.02G0022200-1A
- Sspon.07G0007540-2B
- Sspon.02G0022200-4D
- Sspon.07G0001500-2B
- Sspon.07G0001500-3D
- Sspon.02G0022200-2B
- Sspon.07G0007540-3C
- Sspon.07G0001500-1A

Protein biosynthesis > ribosome biogenesis > small ribosomal subunit (SSU) > SSU proteome > component RPS13 (5):
Sspon.02G0034820-2D Sspon.06G0013710-4D Sspon.06G0013710-2B Sspon.02G0034820-1B Sspon.06G0013710-1A

Protein biosynthesis > ribosome biogenesis > small ribosomal subunit (SSU) > SSU proteome > component RPS14 (10):
Sspon.04G0010770-1A, Sspon.04G0010770-2B, Sspon.04G0010770-3C, Sspon.04G0010770-4D, Sspon.08G0003560-1A, Sspon.08G0003560-2B, Sspon.08G0003560-3C, Sspon.08G0003560-4D, Sspon.08G0003570-3C, Sspon.08G0025980-2D

Protein biosynthesis > ribosome biogenesis > small ribosomal subunit (SSU) > SSU proteome > component RPS15 (10):
- Sspon.07G0000850-2B
- Sspon.07G0000850-1A
- Sspon.01G0048570-2P
- Sspon.01G0048570-1P
- Sspon.02G0043560-1B
- Sspon.02G0043560-2D
- Sspon.01G0048570-2D
- Sspon.07G0000790-2C
- Sspon.01G0048570-1B
- Sspon.07G0000850-3D

Protein biosynthesis > ribosome biogenesis > small ribosomal subunit (SSU) > SSU proteome > component RPS15a (4):
- Sspon.01G0040300-1P
- Sspon.07G0006500-1A
- Sspon.01G0040300-1B
- Sspon.01G0040300-2D

Protein biosynthesis > ribosome biogenesis > small ribosomal subunit (SSU) > SSU proteome > component RPS16 (4):
Sspon.05G0030370-1B Sspon.07G0028580-1B Sspon.07G0028580-2C Sspon.07G0028580-3D

Protein biosynthesis > ribosome biogenesis > small ribosomal subunit (SSU) > SSU proteome > component RPS17 (2):
Sspon.08G0012290-1A, Sspon.08G0012290-2D

Protein biosynthesis > ribosome biogenesis > small ribosomal subunit (SSU) > SSU proteome > component RPS2 (7):
Sspon.02G0022460-1A, Sspon.02G0022460-1P, Sspon.02G0022460-2B, Sspon.02G0022460-2P, Sspon.02G0022460-3C, Sspon.02G0022460-3P, Sspon.02G0022460-4D

Protein biosynthesis > ribosome biogenesis > small ribosomal subunit (SSU) > SSU proteome > component RPS18 (4):
- Sspon.01G0048640-1B
- Sspon.01G0048640-2C
- Sspon.02G0042000-1B
- Sspon.02G0042000-2D

Protein biosynthesis > ribosome biogenesis > small ribosomal subunit (SSU) > SSU proteome > component RPS19 (7):
- Sspon.01G0047190-2C
- Sspon.01G0047190-3D
- Sspon.01G0040460-3D
- Sspon.01G0040460-1B
- Sspon.01G0047190-1B
- Sspon.01G0040460-2C
- Sspon.01G0056770-1C

Protein biosynthesis > ribosome biogenesis > small ribosomal subunit (SSU) > SSU proteome > component RPS20 (7):
- Sspon.01G0037240-1B
- Sspon.01G0037240-1P
- Sspon.01G0037240-2C
- Sspon.01G0037240-3D
- Sspon.08G0016200-1A
- Sspon.08G0016200-2B
- Sspon.08G0016200-3D

Protein biosynthesis > ribosome biogenesis > small ribosomal subunit (SSU) > SSU proteome > component RPS21 (7):
- Sspon.01G0009630-1A
- Sspon.01G0009630-1P
- Sspon.01G0009630-2D
- Sspon.01G0009630-2P
- Sspon.01G0025590-1A
- Sspon.01G0025590-2B
- Sspon.01G0025590-3C

Protein biosynthesis > ribosome biogenesis > small ribosomal subunit (SSU) > SSU proteome > component RPS23 (13):
Sspon.07G0006000-2B, Sspon.01G0048160-1B, Sspon.03G0003280-1P, Sspon.01G0048160-2P, Sspon.01G0048160-3P, Sspon.03G0003280-3P, Sspon.03G0003280-2P, Sspon.01G0048160-1P, Sspon.03G0003280-1A, Sspon.01G0048160-2D, Sspon.03G0003280-3C, Sspon.03G0003280-2B, Sspon.03G0003280-4D

Protein biosynthesis > ribosome biogenesis > small ribosomal subunit (SSU) > SSU proteome > component RPS24 (12):
- Sspon.04G0014780-1P
- Sspon.04G0014780-3C
- Sspon.08G0020480-3D
- Sspon.04G0014780-2B
- Sspon.03G0007440-2B
- Sspon.04G0014780-4D
- Sspon.04G0014780-1A
- Sspon.08G0020480-1B
- Sspon.08G0020480-2C
- Sspon.08G0020480-1P
- Sspon.03G0007440-3D
- Sspon.03G0007440-1A

Protein biosynthesis > ribosome biogenesis > small ribosomal subunit (SSU) > SSU proteome > component RPS25 (7):
- Sspon.03G0004420-1A
- Sspon.06G0004380-1A
- Sspon.06G0004380-3C
- Sspon.06G0004380-2B
- Sspon.03G0004420-2C
- Sspon.06G0004380-1P
- Sspon.06G0004380-4D

Protein biosynthesis > ribosome biogenesis > small ribosomal subunit (SSU) > SSU proteome > component RPS26 (7):
Sspon.01G0048240-1B, Sspon.01G0048240-1P, Sspon.01G0048240-2D, Sspon.07G0005730-1A, Sspon.07G0005730-2B, Sspon.07G0005730-3C, Sspon.07G0005730-4D

Protein biosynthesis > ribosome biogenesis > small ribosomal subunit (SSU) > SSU proteome > component RPS27 (3):
- Sspon.04G0012270-1A
- Sspon.04G0012270-2C
- Sspon.04G0012270-3D

Protein biosynthesis > ribosome biogenesis > small ribosomal subunit (SSU) > SSU proteome > component RPS27a (2):
- Sspon.01G0020080-1A
- Sspon.01G0044090-1B

Protein biosynthesis > ribosome biogenesis > small ribosomal subunit (SSU) > SSU proteome > component RPS3 (6):
- Sspon.02G0034090-1P
- Sspon.06G0010630-4D
- Sspon.06G0010630-2B
- Sspon.06G0010630-1A
- Sspon.06G0010630-3C
- Sspon.02G0034090-2C

Protein biosynthesis > ribosome biogenesis > small ribosomal subunit (SSU) > SSU proteome > component RPS28 (4):
Sspon.01G0050940-1C, Sspon.01G0050940-2D, Sspon.01G0052750-1C, Sspon.01G0052750-2D

Protein biosynthesis > ribosome biogenesis > small ribosomal subunit (SSU) > SSU proteome > component RPS29 (7):
Sspon.06G0017470-2B, Sspon.06G0017470-1A, Sspon.02G0054900-1C, Sspon.06G0017470-3C, Sspon.01G0029000-2D, Sspon.01G0029000-1A, Sspon.02G0054900-2D

Protein biosynthesis > ribosome biogenesis > small ribosomal subunit (SSU) > SSU proteome > component RPS30 (8):
- Sspon.04G0001250-1A
- Sspon.04G0001250-1P
- Sspon.04G0001250-2B
- Sspon.04G0001250-2P
- Sspon.04G0001250-3C
- Sspon.04G0001250-4D
- Sspon.08G0023090-1B
- Sspon.08G0023090-2D

Protein biosynthesis > ribosome biogenesis > small ribosomal subunit (SSU) > SSU proteome > associated component RACK1 (6):
- Sspon.07G0002670-3P
- Sspon.07G0002670-1P
- Sspon.07G0002670-2B
- Sspon.07G0002670-3C
- Sspon.07G0002670-1A
- Sspon.07G0002670-2P

Protein biosynthesis > ribosome biogenesis > small ribosomal subunit (SSU) > SSU proteome > component RPS3a (9):
- Sspon.02G0034270-2C
- Sspon.02G0034270-2P
- Sspon.01G0005520-2D
- Sspon.01G0005520-1A
- Sspon.01G0006740-2D
- Sspon.02G0034270-1B
- Sspon.01G0005520-1P
- Sspon.01G0006740-1A
- Sspon.02G0034270-1P

Protein biosynthesis > ribosome biogenesis > small ribosomal subunit (SSU) > SSU proteome > component RPS4 (10):
Sspon.01G0032260-2B, Sspon.01G0032270-1A, Sspon.01G0032270-3D, Sspon.03G0033970-1B, Sspon.03G0033970-2C, Sspon.07G0010540-1A, Sspon.07G0010540-1P, Sspon.07G0010540-2B, Sspon.07G0010540-3C, Sspon.07G0010540-4D

Protein biosynthesis > ribosome biogenesis > small ribosomal subunit (SSU) > SSU proteome > component RPS5 (5):
- Sspon.03G0017970-1A
- Sspon.03G0017970-2B
- Sspon.03G0017970-3C
- Sspon.03G0017970-4D
- Sspon.06G0032650-2D

Protein biosynthesis > ribosome biogenesis > small ribosomal subunit (SSU) > SSU proteome > component RPS6 (7):
Sspon.02G0027210-1A, Sspon.02G0027210-2C, Sspon.02G0033850-1B, Sspon.02G0033850-2C, Sspon.02G0043770-1B, Sspon.02G0043770-2D, Sspon.02G0047040-1C

Protein biosynthesis > ribosome biogenesis > small ribosomal subunit (SSU) > SSU proteome > component RPS7 (10):
- Sspon.01G0016990-1A
- Sspon.01G0016990-1T
- Sspon.01G0016990-2C
- Sspon.01G0016990-3D
- Sspon.01G0017090-2C
- Sspon.01G0052460-1C
- Sspon.01G0052460-2D
- Sspon.07G0010170-1A
- Sspon.07G0010170-2B
- Sspon.07G0010170-3D

Protein biosynthesis > ribosome biogenesis > small ribosomal subunit (SSU) > SSU proteome > component RPS8 (6):
- Sspon.04G0003910-1A
- Sspon.04G0003910-2B
- Sspon.04G0003910-3C
- Sspon.04G0003910-4D
- Sspon.05G0026730-1B
- Sspon.05G0026730-1P
